Adrenergic signaling in cardiomyocytes - Dromaius novaehollandiae (emu)
KEGG pathway dne04261
Organism: Dromaius novaehollandiae (emu) (Eukaryotes > Animals > Birds > Palaeognathae)
The steps and any description are KEGG's general ones. This genome's genes are matched to them by orthology.
Class: Organismal Systems > Circulatory system

[Interactions and regulation (reference wiring, genes placed by orthology)]
L-Noradrenaline activates ADRB1 and ADRB2.
ADRB1 activates GNAS.
GNAS activates ADCY1 group (ADCY1, ADCY2, ADCY3, ADCY5, ADCY7, ADCY8, ADCY9).
ADCY1 group activates RAPGEF3/RAPGEF4.
RAPGEF3/RAPGEF4 activates MAPK13 group (MAPK13, MAPK14, MAPK12, MAPK11).
ADRB2 activates GNAS and GNAI1/GNAI2/GNAI3.
GNAI1/GNAI2/GNAI3 activates MAPK1 and PIK3CG/PIK3R5/PIK3R6.
PIK3CG/PIK3R5/PIK3R6 activates AKT3/AKT1/AKT2.
L-Adrenaline activates ADRB1 and ADRB2.
Isoproterenol activates ADRB1 and ADRB2.
KCNK2 binds POPDC1/POPDC2/POPDC3.
3',5'-Cyclic AMP activates PRKACB and POPDC1/POPDC2/POPDC3.
PRKACB activates ATP1A1 group (ATP1A1, ATP1B3, ATP1B1, ATP1B4, FXYD2, 112997239 [ATP1A]), SLC9A1, KCNQ1/KCNE1/112984511 [KCNQ1], ATP2B2/ATP2B1/ATP2B4, SLC8A3/SLC8A1/SLC8A2, SCN4B/112981268 [SCN5A], CACNA1C group (CACNA1C, CACNA1D, CACNA1S, CACNB1, CACNB2, CACNB4, CACNA2D1, CACNA2D2, CACNA2D3, CACNA2D4, CACNG1, CACNG2, CACNG3, CACNG4, CACNG5), RYR2, PLN and CREB1 group (CREB1, ATF2, ATF4, CREB3L1, CREB3, CREB3L3, CREB3L2, CREB5) by phosphorylation.
PLN binds ATP2A1/ATP2A3/ATP2A2.
PPP2CB group (PPP2CB, PPP2CA, PPP2R2D, PPP2R2B, PPP2R2C, PPP2R2A, PPP2R3C, PPP2R3A, PPP2R3B, PPP2R5D, PPP2R5A, PPP2R5C, PPP2R5E) inhibits CACNA1C group and RYR2 by dephosphorylation.
Calcium cation activates CALML4/CALM1/CALM2 and RYR2.
CALML4/CALM1/CALM2 activates CAMK2G/CAMK2D/CAMK2A.
CAMK2G/CAMK2D/CAMK2A activates SCN4B/112981268 [SCN5A], CACNA1C group and RYR2 by phosphorylation.
PPP1CA/PPP1CC/PPP1CB inhibits CACNA1C group and RYR2 by dephosphorylation.
Calcium cation binds TNNC1.
TNNC1 binds TNNT2.
TNNT2 dissociates from ACTC1/112983091 [ACTC1].
ACTC1/112983091 [ACTC1] binds MYL2 group (MYL2, MYL3, MYL4, 112981979 [MYH6_7]).
PPP1CA/PPP1CC/PPP1CB activates PLN by dephosphorylation.
CREM inhibits BCL2 and CREB1 group.
L-Noradrenaline activates ADRA1A/ADRA1B/ADRA1D.
ADRA1A/ADRA1B/ADRA1D activates 112983244 [GNAQ].
112983244 [GNAQ] activates PLCB4/PLCB1/PLCB2.
PLCB4/PLCB1/PLCB2 activates Diacylglycerol and D-myo-Inositol 1,4,5-trisphosphate.
Diacylglycerol activates PRKCA.
PRKCA activates MAPK1.
MAPK1 activates RPS6KA5.
RPS6KA5 activates CREB1 group by phosphorylation.
L-Adrenaline activates ADRA1A/ADRA1B/ADRA1D.
AGT activates AGTR1/AGTR2.
AGTR1/AGTR2 activates 112983244 [GNAQ].
TPM1 group (TPM1, TPM3, TPM4, 112991934 [TPM3]) binds ACTC1/112983091 [ACTC1].
Calcium cation activates PRKCA.

[Genes]
FXYD2 (112991725): sodium/potassium-transporting ATPase subunit gamma (FXYD domain-containing ion transport regulator 2) [K01538]
ATP1A1 (112989406): sodium/potassium-transporting ATPase subunit alpha-1 [K01539; EC 7.2.2.13]
112997239: sodium/potassium-transporting ATPase subunit alpha-2-like [K01539; EC 7.2.2.13]
ATP1B3 (112984103): sodium/potassium-transporting ATPase subunit beta-3 [K01540]
ATP1B1 (112990559): sodium/potassium-transporting ATPase subunit beta-1 [K01540]
ATP1B4 (112997218): protein ATP1B4 [K01540]
BCL2 (112992509): apoptosis regulator Bcl-2 isoform X1 [K02161]
CALML4 (112989525): calmodulin-like protein 4 [K02183]
CALM1 (112990340): LOW QUALITY PROTEIN: calmodulin-1 [K02183]
CALM2 (112995946): calmodulin-2 [K02183]
PRKCA (112982493): protein kinase C alpha type [K02677; EC 2.7.11.13]
ADRA1A (112996727): alpha-1A adrenergic receptor isoform X1 [K04135]
ADRA1B (112994299): alpha-1B adrenergic receptor [K04136]
ADRA1D (112996343): alpha-1D adrenergic receptor [K04137]
ADRB1 (112980955): beta-1 adrenergic receptor [K04141]
ADRB2 (112996954): beta-2 adrenergic receptor [K04142]
AGTR1 (112981696): type-1 angiotensin II receptor [K04166]
AGTR2 (112989652): type-2 angiotensin II receptor [K04167]
PRKACB (112993129): cAMP-dependent protein kinase catalytic subunit beta isoform X1 [K04345; EC 2.7.11.11]
RAPGEF4 (112979077): rap guanine nucleotide exchange factor 4 isoform X1 [K04351]
PPP2R2D (112992663): serine/threonine-protein phosphatase 2A 55 kDa regulatory subunit B delta isoform [K04354]
PPP2R2B (112994121): serine/threonine-protein phosphatase 2A 55 kDa regulatory subunit B beta isoform isoform X1 [K04354]
PPP2R2C (112996489): protein phosphatase 2, regulatory subunit B, gamma isoform X1 [K04354]
PPP2R2A (112996707): serine/threonine-protein phosphatase 2A 55 kDa regulatory subunit B alpha isoform isoform X1 [K04354]
MAPK1 (112985606): mitogen-activated protein kinase 1 [K04371; EC 2.7.11.24]
ATF4 (112984152): cyclic AMP-dependent transcription factor ATF-4 [K04374]
PPP2CB (112993042): serine/threonine-protein phosphatase 2A catalytic subunit beta isoform [K04382; EC 3.1.3.16]
PPP2CA (112994101): serine/threonine-protein phosphatase 2A catalytic subunit alpha isoform [K04382; EC 3.1.3.16]
MAPK13 (112990255): mitogen-activated protein kinase 13 isoform X1 [K04441; EC 2.7.11.24]
MAPK14 (112990256): mitogen-activated protein kinase 14 isoform X1 [K04441; EC 2.7.11.24]
MAPK12 (112990935): mitogen-activated protein kinase 12 isoform X1 [K04441; EC 2.7.11.24]
MAPK11 (112990942): mitogen-activated protein kinase 11 isoform X1 [K04441; EC 2.7.11.24]
RPS6KA5 (112990497): ribosomal protein S6 kinase alpha-5 isoform X1 [K04445; EC 2.7.11.1]
ATF2 (112978957): cyclic AMP-dependent transcription factor ATF-2 [K04450]
AKT3 (112984603): RAC-gamma serine/threonine-protein kinase isoform X1 [K04456; EC 2.7.11.1]
AKT1 (112990648): RAC-alpha serine/threonine-protein kinase [K04456; EC 2.7.11.1]
AKT2 (112995207): RAC-beta serine/threonine-protein kinase [K04456; EC 2.7.11.1]
CAMK2G (112980209): calcium/calmodulin-dependent protein kinase type II subunit gamma isoform X1 [K04515; EC 2.7.11.17]
CAMK2D (112986149): calcium/calmodulin-dependent protein kinase type II subunit delta isoform X1 [K04515; EC 2.7.11.17]
CAMK2A (112996935): calcium/calmodulin-dependent protein kinase type II subunit alpha isoform X1 [K04515; EC 2.7.11.17]
GNAI1 (112980292): guanine nucleotide-binding protein G(i) subunit alpha [K04630]
GNAI2 (112989437): guanine nucleotide-binding protein G(i) subunit alpha [K04630]
GNAI3 (112995453): guanine nucleotide-binding protein G(i) subunit alpha [K04630]
GNAS (112986167): guanine nucleotide-binding protein G(s) subunit alpha [K04632]
112983244: guanine nucleotide-binding protein G(q) subunit alpha [K04634]
112981268: voltage-gated sodium channel type V alpha [K04838]
SCN4B (112991713): voltage-gated sodium channel type IV beta [K04848]
CACNA1C (112993380): voltage-dependent calcium channel L type alpha-1C [K04850]
CACNA1D (112984734): voltage-dependent calcium channel L type alpha-1D [K04851]
CACNA1S (112983855): voltage-dependent calcium channel L type alpha-1S [K04857]
CACNA2D1 (112980305): voltage-dependent calcium channel alpha-2/delta-1 [K04858]
CACNA2D2 (112986201): voltage-dependent calcium channel alpha-2/delta-2 [K04859]
CACNA2D3 (112981007): voltage-dependent calcium channel alpha-2/delta-3 [K04860]
CACNA2D4 (112993374): voltage-dependent calcium channel alpha-2/delta-4 [K04861]
CACNB1 (112991892): voltage-dependent calcium channel beta-1 [K04862]
CACNB2 (112982307): voltage-dependent calcium channel beta-2 [K04863]
CACNB4 (112984858): voltage-dependent calcium channel beta-4 [K04865]
CACNG1 (112982563): voltage-dependent calcium channel gamma-1 [K04866]
CACNG2 (112993968): voltage-dependent calcium channel gamma-2 [K04867]
CACNG3 (112985387): voltage-dependent calcium channel gamma-3 [K04868]
CACNG4 (112982608): voltage-dependent calcium channel gamma-4 [K04869]
CACNG5 (112982576): voltage-dependent calcium channel gamma-5 [K04870]
KCNE1 (112996173): potassium voltage-gated channel Isk-related subfamily E member 1 [K04894]
KCNK2 (112984463): potassium channel subfamily K member 2 [K04913]
KCNQ1 (112978961): potassium voltage-gated channel KQT-like subfamily member 1 [K04926]
112984511: potassium voltage-gated channel KQT-like subfamily member 1 [K04926]
RYR2 (112988436): ryanodine receptor 2 [K04962]
SLC9A1 (112982025): sodium/hydrogen exchanger 1 [K05742]
SLC8A3 (112980736): solute carrier family 8 (sodium/calcium exchanger) [K05849]
SLC8A1 (112989357): solute carrier family 8 (sodium/calcium exchanger) [K05849]
SLC8A2 (112994004): solute carrier family 8 (sodium/calcium exchanger) [K05849]
ATP2B2 (112984567): plasma membrane calcium-transporting ATPase 2 [K05850; EC 7.2.2.10]
ATP2B1 (112985500): plasma membrane calcium-transporting ATPase 1 isoform X1 [K05850; EC 7.2.2.10]
ATP2B4 (112990208): plasma membrane calcium-transporting ATPase 4 isoform X1 [K05850; EC 7.2.2.10]
PLN (112997470): phospholamban [K05852]
ATP2A1 (112985068): sarcoplasmic/endoplasmic reticulum calcium ATPase 1 [K05853; EC 7.2.2.10]
ATP2A3 (112987338): sarcoplasmic/endoplasmic reticulum calcium ATPase 3 isoform X1 [K05853; EC 7.2.2.10]
ATP2A2 (112991845): sarcoplasmic/endoplasmic reticulum calcium ATPase 2 isoform X1 [K05853; EC 7.2.2.10]
PLCB4 (112980039): 1-phosphatidylinositol 4,5-bisphosphate phosphodiesterase beta-4 isoform X1 [K05858; EC 3.1.4.11]
PLCB1 (112980051): 1-phosphatidylinositol 4,5-bisphosphate phosphodiesterase beta-1 isoform X1 [K05858; EC 3.1.4.11]
PLCB2 (112989515): 1-phosphatidylinositol 4,5-bisphosphate phosphodiesterase beta-2 [K05858; EC 3.1.4.11]
TNNC1 (112986949): troponin C, slow skeletal and cardiac muscles [K05865]
CREB1 (112989830): cyclic AMP-responsive element-binding protein 1 [K05870]
PPP1CA (112988649): serine/threonine-protein phosphatase PP1-alpha catalytic subunit [K06269; EC 3.1.3.16]
PPP1CC (112991779): serine/threonine-protein phosphatase PP1-gamma catalytic subunit [K06269; EC 3.1.3.16]
PPP1CB (112995931): serine/threonine-protein phosphatase PP1-beta catalytic subunit [K06269; EC 3.1.3.16]
RAPGEF3 (112991008): Rap guanine nucleotide exchange factor 3 [K08014]
ADCY1 (112997517): adenylate cyclase type 1 isoform X1 [K08041; EC 4.6.1.1]
ADCY2 (112982724): adenylate cyclase type 2 [K08042; EC 4.6.1.1]
ADCY3 (112984267): LOW QUALITY PROTEIN: adenylate cyclase type 3 [K08043; EC 4.6.1.1]
ADCY5 (112994245): adenylate cyclase type 5 [K08045; EC 4.6.1.1]
ADCY7 (112984414): adenylate cyclase type 7 [K08047; EC 4.6.1.1]
ADCY8 (112991309): adenylate cyclase type 8 isoform X1 [K08048; EC 4.6.1.1]
ADCY9 (112986919): adenylate cyclase type 9 isoform X1 [K08049; EC 4.6.1.1]
CREB5 (112985299): cyclic AMP-responsive element-binding protein 5 isoform X1 [K09047]
CREB3L1 (112987589): cyclic AMP-responsive element-binding protein 3-like protein 1 [K09048]
CREB3 (112991941): cyclic AMP-responsive element-binding protein 3 [K09048]
CREB3L3 (112994723): cyclic AMP-responsive element-binding protein 3-like protein 3 isoform X1 [K09048]
CREB3L2 (112995030): cyclic AMP-responsive element-binding protein 3-like protein 2 [K09048]
CREM (112984046): cAMP-responsive element modulator isoform X1 [K09052]
112991934: tropomyosin 3 [K09290]
TPM3 (112994383): tropomyosin 3 [K09290]
AGT (112993518): angiotensinogen [K09821]
MYL2 (112991843): myosin regulatory light chain 2 [K10351]
TPM1 (112991098): tropomyosin 1 [K10373]
TPM4 (112986604): tropomyosin 4 [K10375]
PPP2R3C (112980342): serine/threonine-protein phosphatase 2A regulatory subunit B'' subunit gamma isoform X1 [K11583]
PPP2R3A (112983439): serine/threonine-protein phosphatase 2A regulatory subunit B'' subunit alpha isoform X1 [K11583]
PPP2R3B (112988455): serine/threonine-protein phosphatase 2A regulatory subunit B'' subunit beta isoform X1 [K11583]
PPP2R5D (112985550): serine/threonine-protein phosphatase 2A 56 kDa regulatory subunit delta isoform isoform X1 [K11584]
PPP2R5A (112989462): serine/threonine-protein phosphatase 2A 56 kDa regulatory subunit alpha isoform [K11584]
PPP2R5C (112989914): serine/threonine-protein phosphatase 2A 56 kDa regulatory subunit gamma isoform [K11584]
PPP2R5E (112991424): serine/threonine-protein phosphatase 2A 56 kDa regulatory subunit epsilon isoform isoform X1 [K11584]
TNNT2 (112983842): troponin T, cardiac muscle [K12045]
ACTC1 (112979618): actin, alpha cardiac muscle [K12314]
112983091: actin, alpha cardiac muscle [K12314]
MYL3 (112980749): myosin light chain 3 [K12749]
MYL4 (112982771): myosin light chain 4 [K12750]
112981979: myosin heavy chain 6/7 [K17751]
POPDC1 (112995141): blood vessel epicardial substance [K21108]
PIK3CG (112981758): phosphatidylinositol 4,5-bisphosphate 3-kinase catalytic subunit gamma isoform isoform X1 [K21289; EC 2.7.1.153]
PIK3R5 (112995574): phosphoinositide 3-kinase regulatory subunit 5 [K21290]
PIK3R6 (112995577): phosphoinositide 3-kinase regulatory subunit 6 [K21290]
POPDC2 (112985096): popeye domain-containing protein 2 [K26206]
POPDC3 (112995142): popeye domain-containing protein 3 [K26207]
